# Phytohormone action > abscisic acid > perception and signalling > receptor activities > cytoplasm-localized receptor complex > receptor component PYL/RCAR

Organism: Actinidia chinensis
Source: MapMan bin assignment (PLAZA 5.0)

Genes assigned to this bin (15):
Actinidia34204, Actinidia03160, Actinidia29073, Actinidia09212, Actinidia14710, Actinidia28500, Actinidia16791, Actinidia10116, Actinidia29726, Actinidia14811, Actinidia18191, Actinidia33904, Actinidia20760, Actinidia00972, Actinidia08632

Identifier: 11.1.2.1.1.1
Parent bin: Phytohormone action > abscisic acid > perception and signalling > receptor activities > cytoplasm-localized receptor complex
